Organism: Peltaster fructicola. Proteins placed by automatic annotation (unreviewed entries).

Sub-pathway: malonyl-CoA from acetyl-CoA
Step 1 of 1: biotin carboxylase (EC 6.3.4.14); acetyl-CoA carboxylase (EC 6.4.1.2). Genes: AMS68_000256 (A0A6H0XJC5)
  N(6)-biotinyl-L-lysyl-[protein] + hydrogencarbonate + ATP = N(6)-carboxybiotinyl-L-lysyl-[protein] + ADP + phosphate + H(+) [RHEA:13501]
  hydrogencarbonate + acetyl-CoA + ATP = malonyl-CoA + ADP + phosphate + H(+) [RHEA:11308]

Pathway: malonyl-CoA biosynthesis (lipid metabolism) in Peltaster fructicola.
